Protein ubiquitination in Balaenoptera physalus

Class: Protein modification. Proteins placed by automatic annotation (unreviewed entries).

Member: small monomeric GTPase (EC 3.6.5.2). Genes: E2I00_012865 (A0A643CC49)
  GTP + H2O = GDP + phosphate + H(+) [RHEA:19669]
Member: non-specific serine/threonine protein kinase (EC 2.7.11.1). Genes: E2I00_010269 (A0A643BRY2)
  L-threonyl-[protein] + ATP = O-phospho-L-threonyl-[protein] + ADP + H(+) [RHEA:46608]
  L-seryl-[protein] + ATP = O-phospho-L-seryl-[protein] + ADP + H(+) [RHEA:17989]
Other members. Genes: E2I00_013007 (A0A643ATM9), E2I00_019393 (A0A643BKC2), E2I00_007953 (A0A643BL86), E2I00_013956 (A0A643BLI4), E2I00_007547 (A0A643BLS9), E2I00_018862 (A0A643BN23), E2I00_019950 (A0A643BNA9), E2I00_001670 (A0A643BNK9), E2I00_012129 (A0A643BPE3), E2I00_015867 (A0A643BPZ5), E2I00_001142 (A0A643BQN8), E2I00_009967 (A0A643BQT6), E2I00_017495 (A0A643BRH7), E2I00_018539 (A0A643BSK9), E2I00_018328 (A0A643BSX3), E2I00_014083 (A0A643BT12), E2I00_014183 (A0A643BTJ2), E2I00_011056 (A0A643BU48), E2I00_004841 (A0A643BUJ5), E2I00_020065 (A0A643BUJ6), E2I00_015166 (A0A643BUK9), E2I00_009362 (A0A643BUN0), E2I00_009608 (A0A643BUT1), E2I00_013822 (A0A643BV14), E2I00_000024 (A0A643BW64), E2I00_019412 (A0A643BWT6), E2I00_017457 (A0A643BXC6), E2I00_017188 (A0A643BXI7), E2I00_015567 (A0A643BXJ3), E2I00_003718 (A0A643BYZ1), E2I00_005912 (A0A643BZ57), E2I00_011278 (A0A643BZS7), E2I00_015622 (A0A643C2J3), E2I00_008224 (A0A643C2Z1), E2I00_001524 (A0A643C2Z5), E2I00_013373 (A0A643C304), E2I00_000973 (A0A643C3L1), E2I00_015945 (A0A643C424), E2I00_008076 (A0A643C4A1), E2I00_003797 (A0A643C549), E2I00_000097 (A0A643C574), E2I00_005236 (A0A643C5A8), E2I00_005602 (A0A643C5T1), E2I00_018041 (A0A643C5V6), E2I00_015676 (A0A643C605), E2I00_003773 (A0A643C692), E2I00_003022 (A0A643C8C3), E2I00_014417 (A0A643C8R1), E2I00_007762 (A0A643CAA6), E2I00_005348 (A0A643CAR0), E2I00_015124 (A0A643CAU3), E2I00_016156 (A0A643CB73), E2I00_000863 (A0A643CBV7), E2I00_019013 (A0A643CC00), E2I00_013599 (A0A643CC30), E2I00_001073 (A0A643CDG4), E2I00_013678 (A0A643CDT8), E2I00_014245 (A0A643CE85), E2I00_009942 (A0A643CEF4), E2I00_013893 (A0A643CEJ5), E2I00_004741 (A0A643CF52), E2I00_000485 (A0A643CG65), E2I00_015819 (A0A643CH02), E2I00_015794 (A0A643CH88), E2I00_008501 (A0A643CHM1), E2I00_015493 (A0A643CHQ4), E2I00_002253 (A0A643CIM9), E2I00_002478 (A0A643CIY5), E2I00_009494 (A0A643CIZ2), E2I00_012332 (A0A643CJ41), E2I00_002400 (A0A643CJG5), E2I00_018257 (A0A643CK10), E2I00_013210 (A0A643CK93), E2I00_006276 (A0A6A1PXE6), E2I00_011751 (A0A6A1PXH3), E2I00_011874 (A0A6A1PZH5), E2I00_006351 (A0A6A1Q0E7), E2I00_009262 (A0A6A1Q1Y5), E2I00_013232 (A0A6A1Q224), E2I00_004065 (A0A6A1Q408), E2I00_010551 (A0A6A1Q4F2), E2I00_006490 (A0A6A1Q4J8), E2I00_003605 (A0A6A1Q5R6), E2I00_011183 (A0A6A1Q6J3), E2I00_007354 (A0A6A1Q6M1), E2I00_003742 (A0A6A1Q7I4), E2I00_011915 (A0A6A1Q8H8), E2I00_007861 (A0A6A1Q9T1), E2I00_003089 (A0A6A1QAU2), E2I00_001964 (A0A6A1QC94), E2I00_002078 (A0A6A1QCR6), E2I00_009996 (A0A6A1QDL9), E2I00_006029 (A0A6A1QDU4), E2I00_009019 (A0A6A1QDW8), E2I00_017753 (A0A6A1QE11), E2I00_000753 (A0A6A1QE37), E2I00_006126 (A0A6A1QEA8), E2I00_014379 (A0A6A1QEY8), E2I00_002616 (A0A6A1QF38), E2I00_002501 (A0A6A1QG30), E2I00_002703 (A0A6A1QG89), E2I00_019220 (A0A6A1QHX9), E2I00_002302 (A0A6A1QIF3), E2I00_004249 (A0A6A1QK21)
